# Starch and sucrose metabolism - Yersinia kristensenii
KEGG pathway yki00500
Organism: Yersinia kristensenii (Prokaryotes > Bacteria > Enterobacteria > Yersinia)
The steps and any description are KEGG's general ones. This genome's genes are matched to them by orthology.
Class: Metabolism > Carbohydrate metabolism

## Glycogen biosynthesis, glucose-1P => glycogen/starch (module M00854, complete in this genome)
1. D-Glucose 1-phosphate => UDP-glucose. UTP + D-Glucose 1-phosphate <=> Diphosphate + UDP-glucose (R00289, EC 2.7.7.9). Catalysed by UTP--glucose-1-phosphate uridylyltransferase: galU (HRD70_18850), galU (HRD70_18855).
2. UDP-glucose => Amylose. Reaction R00292. No gene is listed for this step.
3. From the substrate of step 1: D-Glucose 1-phosphate => ADP-glucose. ATP + D-Glucose 1-phosphate <=> Diphosphate + ADP-glucose (R00948, EC 2.7.7.27). Catalysed by glucose-1-phosphate adenylyltransferase: glgC (HRD70_18135), glgC (HRD70_03490).
4. ADP-glucose => Amylose. ADP-glucose + Amylose <=> ADP + Amylose (R02421, EC 2.4.1.21). Catalysed by starch synthase: glgA (HRD70_03485).
5. Amylose <=> Starch (R02110, EC 2.4.1.18). Catalysed by 1,4-alpha-glucan branching enzyme: glgB (HRD70_03500).

## Glycogen degradation, glycogen => glucose-6P (module M00855, complete in this genome)
1. Starch => D-Glucose 1-phosphate. Starch + Orthophosphate <=> Amylose + D-Glucose 1-phosphate (R02111, EC 2.4.1.1). Catalysed by glycogen phosphorylase: malP (HRD70_03450), glgP (HRD70_03480); 4-alpha-glucanotransferase: malQ (HRD70_03445); glycogen debranching enzyme: glgX (HRD70_03495).
2. D-Glucose 1-phosphate <=> D-Glucose 6-phosphate (R08639, EC 5.4.2.2). Catalysed by phosphoglucomutase: pgm (HRD70_19820).

## Further reactions
- D-Glucose => D-Glucose 6-phosphate. ATP + D-Glucose <=> ADP + D-Glucose 6-phosphate (R00299, EC 2.7.1.2). Catalysed by glucokinase: glk (HRD70_11005).
- D-Glucose 6-phosphate <=> D-Fructose 6-phosphate (R00771, EC 5.3.1.9). Catalysed by glucose-6-phosphate isomerase: pgi (HRD70_02555).
- alpha,alpha'-Trehalose 6-phosphate => D-Glucose + D-Glucose 6-phosphate. H2O + alpha,alpha'-Trehalose 6-phosphate <=> D-Glucose + D-Glucose 6-phosphate (R00837, EC 3.2.1.122, 3.2.1.93). Catalysed by trehalose-6-phosphate hydrolase: HRD70_00860, treC (HRD70_02135); maltose-6'-phosphate glucosidase: HRD70_21535.
- alpha,alpha-Trehalose => alpha,alpha'-Trehalose 6-phosphate. alpha,alpha-Trehalose + Protein N(pi)-phospho-L-histidine <=> alpha,alpha'-Trehalose 6-phosphate + Protein histidine (R02780, EC 2.7.1.201). Catalysed by sugar PTS system EIIA component: crr (HRD70_10865); trehalose PTS system EIIBC or EIIBCA component: treB (HRD70_02140).
- Cellobiose => 6-Phospho-beta-D-glucosyl-(1,4)-D-glucose. Protein N(pi)-phospho-L-histidine + Cellobiose <=> Protein histidine + 6-Phospho-beta-D-glucosyl-(1,4)-D-glucose (R11172, EC 2.7.1.205). Catalysed by cellobiose PTS system EIIA component: chbA (HRD70_09575), HRD70_11390, HRD70_04255; cellobiose PTS system EIIB component: HRD70_09560, HRD70_11405, HRD70_04235; cellobiose PTS system EIIC component: chbC (HRD70_09565), HRD70_11400, HRD70_04240.
- 6-Phospho-beta-D-glucosyl-(1,4)-D-glucose => D-Glucose 6-phosphate + D-Glucose. 6-Phospho-beta-D-glucosyl-(1,4)-D-glucose + H2O <=> D-Glucose + D-Glucose 6-phosphate (R00839, EC 3.2.1.86). Catalysed by 6-phospho-beta-glucosidase: HRD70_03255; 6-phospho-beta-glucosidase: HRD70_09570, HRD70_11190, HRD70_11395, HRD70_12040, HRD70_04230.
- Starch <=> Dextrin + Maltose (R02112, EC 3.2.1.1). Catalysed by alpha-amylase: amyA (HRD70_17605), HRD70_04175.
- Maltose => D-Glucose. Maltose + H2O <=> 2 D-Glucose (R00028, EC 3.2.1.20). Catalysed by alpha-glucosidase: malZ (HRD70_21430), HRD70_00375.
- Maltose => Maltose 6'-phosphate. Protein N(pi)-phospho-L-histidine + Maltose <=> Protein histidine + Maltose 6'-phosphate (R04111, EC 2.7.1.208). Catalysed by alpha-glucoside PTS system EIICB component: HRD70_21540; sugar PTS system EIIA component: crr; maltose/glucose PTS system EIICB component: HRD70_15570.
- Maltose 6'-phosphate => D-Glucose + D-Glucose 6-phosphate. H2O + Maltose 6'-phosphate <=> D-Glucose + D-Glucose 6-phosphate (R00838, EC 3.2.1.122). Catalysed by maltose-6'-phosphate glucosidase: HRD70_21535.
- Maltose => D-Glucose + Amylose. Amylose + n D-Glucose <=> n Maltose (R05196, EC 2.4.1.25). Catalysed by 4-alpha-glucanotransferase: malQ.
- Maltodextrin => Maltose. Maltodextrin + H2O <=> Maltose (R11262, EC 3.2.1.1). Catalysed by alpha-amylase: amyA, HRD70_04175.
- Sucrose => D-Glucose + D-Fructose. Sucrose + H2O <=> D-Fructose + D-Glucose (R00801, EC 3.2.1.20). Catalysed by alpha-glucosidase: malZ, HRD70_00375.
- D-Fructose => D-Fructose 6-phosphate. ATP + D-Fructose <=> ADP + D-Fructose 6-phosphate (R00760, EC 2.7.1.4). Catalysed by fructokinase: mak (HRD70_21470), mak (HRD70_00450), HRD70_03870.
- UDP-glucose => Cellulose. UDP-glucose + Cellulose <=> UDP + Cellulose (R02889, EC 2.4.1.12). Catalysed by cellulose synthase (UDP-forming): bcsA (HRD70_03735).

## Modules complete in this genome
- Glycogen degradation, glycogen => glucose-6P (M00855)
- Glycogen biosynthesis, glucose-1P => glycogen/starch (M00854)
